A KEGG organism pathway
Organism: Halapricum desulfuricans (Prokaryotes > Archaea > Methanobacteriota > Halapricum)
Projected from a reference pathway through KEGG orthologs, so not all of it need apply to this organism.

Genes:
* mutS (HSR122_0467): Mismatch repair ATPase (MutS family) [K03555]
* mutS-2 (HSR122_0522): Mismatch repair ATPase (MutS family) [K03555]
* mutS2 (HSR122_0904): DNA structure-specific ATPase involved in suppression of recombination, MutS family [K07456]
* mutS2-2 (HSR122_1364): DNA structure-specific ATPase involved in suppression of recombination, MutS family [K07456]
* mutL (HSR122_1660): DNA mismatch repair enzyme (predicted ATPase) [K03572]
* uvrD (HSR122_0169): Superfamily I DNA and RNA helicase [K03657; EC 5.6.2.4]
* recJ_Cdc45 (HSR122_2551): Single-stranded DNA-specific exonuclease RecJ [K07462; EC 3.1.-.-]
* lig (HSR122_1767): NAD-dependent DNA ligase [K01972; EC 6.5.1.2]
* dnaN (HSR122_0065): DNA polymerase sliding clamp subunit (PCNA-like protein) [K04802]
* rpa1 (HSR122_0301): Single-stranded DNA-binding replication protein A (RPA), large (70 kD) subunit or related ssDNA-binding protein [K07466]
* cDC9 (HSR122_0475): ATP-dependent DNA ligase [K10747; EC 6.5.1.1, 6.5.1.6, 6.5.1.7]

Name of this pathway: Mismatch repair - Halapricum desulfuricans
KEGG pathway hds03430
Class: Genetic Information Processing > Replication and repair
